AGORA2 Acutalibacter muris KB18: Transport, extracellular
Organism: Acutalibacter muris KB18
95 reactions and 50 genes.

1. 1,2 diacylglycerol transport (extracellular to cytoplasm, n-C18:0)
   1,2-Diacyl-sn-glycerol (dioctadecanoyl, n-C18:0) [extracellular space] -> 1,2-Diacyl-sn-glycerol (dioctadecanoyl, n-C18:0) [cytosol]

2. Acetaldehyde Reversible Transport
   Acetaldehyde [extracellular space] <-> Acetaldehyde [cytosol]

3. N-Acetyl-D-glucosamine transport via PEP:Pyr PTS, EC 2.7.1.69
   N-acetyl-D-glucosamine [extracellular space] + Phosphoenolpyruvate [cytosol] -> N-acetyl-D-glucosamine 6-phosphate(2-) [cytosol] + Pyruvate [cytosol]
   Genes: unknown genes and ADH66_RS02180 and unknown gene

4. L-alanyl-L-aspartate transport via ABC system
   L-alanyl-L-aspartate [extracellular space] + ATP [cytosol] + H2O [cytosol] -> ADP [cytosol] + L-alanyl-L-aspartate [cytosol] + H+ [cytosol] + phosphate [cytosol]
   Genes: ADH66_RS02975 or ADH66_RS02965 or ADH66_RS02970 or (ADH66_RS04470 or ADH66_RS02955)

5. L-alanyl-L-glutamine transport via ABC system
   L-alanyl-L-glutamine [extracellular space] + ATP [cytosol] + H2O [cytosol] -> ADP [cytosol] + L-alanyl-L-glutamine [cytosol] + H+ [cytosol] + phosphate [cytosol]
   Genes: ADH66_RS02975 or ADH66_RS02965 or ADH66_RS02970 or (ADH66_RS04470 or ADH66_RS02955)

6. L-alanyl-L-glutamate transport via ABC system
   L-alanyl-L-glutamate [extracellular space] + ATP [cytosol] + H2O [cytosol] -> ADP [cytosol] + L-alanyl-L-glutamate [cytosol] + H+ [cytosol] + phosphate [cytosol]
   Genes: ADH66_RS02975 or ADH66_RS02965 or ADH66_RS02970 or (ADH66_RS04470 or ADH66_RS02955)

7. L-alanylglycine transport via ABC system
   L-alanylglycine [extracellular space] + ATP [cytosol] + H2O [cytosol] -> ADP [cytosol] + L-alanylglycine [cytosol] + H+ [cytosol] + phosphate [cytosol]
   Genes: ADH66_RS02975 or ADH66_RS02965 or ADH66_RS02970 or (ADH66_RS04470 or ADH66_RS02955)

8. L-alanyl-L-histidine transport via ABC system
   L-alanyl-L-histidine [extracellular space] + ATP [cytosol] + H2O [cytosol] -> ADP [cytosol] + L-alanyl-L-histidine [cytosol] + H+ [cytosol] + phosphate [cytosol]
   Genes: ADH66_RS02975 or ADH66_RS02965 or ADH66_RS02970 or (ADH66_RS02955 or ADH66_RS04470)

9. L-alanyl-L-leucine transport via ABC system
   L-alanyl-L-leucine [extracellular space] + ATP [cytosol] + H2O [cytosol] -> ADP [cytosol] + L-alanyl-L-leucine [cytosol] + H+ [cytosol] + phosphate [cytosol]
   Genes: ADH66_RS02975 or ADH66_RS02965 or ADH66_RS02970 or (ADH66_RS02955 or ADH66_RS04470)

10. L-alanyl-L-threonine transport via ABC system
   L-alanyl-L-threonine [extracellular space] + ATP [cytosol] + H2O [cytosol] -> ADP [cytosol] + L-alanyl-L-threonine [cytosol] + H+ [cytosol] + phosphate [cytosol]
   Genes: ADH66_RS02975 or ADH66_RS02965 or ADH66_RS02970 or (ADH66_RS02955 or ADH66_RS04470)

11. L-Alanine Reversible Transport via Proton Symport
   L-alanine [extracellular space] + H+ [extracellular space] <-> L-alanine [cytosol] + H+ [cytosol]

12. arbutin transport via PEP:Pyr PTS
   Arbutin [extracellular space] + Phosphoenolpyruvate [cytosol] -> Arbutin 6-phosphate [cytosol] + Pyruvate [cytosol]
   Genes: ADH66_RS02180 and unknown genes

13. L-arabinose transport via ABC system, EC 3.6.3.17
   L-arabinose [extracellular space] + ATP [cytosol] + H2O [cytosol] -> ADP [cytosol] + L-arabinose [cytosol] + H+ [cytosol] + phosphate [cytosol]
   Genes: ((ADH66_RS15815 or ADH66_RS10640 or ADH66_RS16100 or ADH66_RS11925) and (ADH66_RS11920 or ADH66_RS08815 or ADH66_RS16095) and unknown gene) or ADH66_RS06740

14. L-aspartate reversible transport via proton symport
   L-aspartate [extracellular space] + H+ [extracellular space] <-> L-aspartate [cytosol] + H+ [cytosol]

15. Biotin transport via ABC system
   ATP [cytosol] + Biotin [extracellular space] + H2O [cytosol] -> ADP [cytosol] + Biotin [cytosol] + H+ [cytosol] + phosphate [cytosol]
   Genes: ADH66_RS08020

16. Calcium transport via proton antiport, irreversible
   calcium(2+) [extracellular space] + H+ [cytosol] -> calcium(2+) [cytosol] + H+ [extracellular space]

17. cadmium transport out via ABC system, EC 3.6.3.3, 3.6.3.46
   ATP [cytosol] + Cadmium [cytosol] + H2O [cytosol] -> ADP [cytosol] + Cadmium [extracellular space] + H+ [cytosol] + phosphate [cytosol]
   Genes: ADH66_RS14170 or ADH66_RS18005

18. L-cysteinylglycine transport via ABC system
   ATP [cytosol] + L-cysteinylglycine [extracellular space] + H2O [cytosol] -> ADP [cytosol] + L-cysteinylglycine [cytosol] + H+ [cytosol] + phosphate [cytosol]
   Genes: ADH66_RS02975 or ADH66_RS02965 or ADH66_RS02970 or (ADH66_RS04470 or ADH66_RS02955)

19. CO2 Transporter via Diffusion
   CO2 [extracellular space] <-> CO2 [cytosol]

20. cobalt transport in/out via permease (no H+)
   Co2+ [cytosol] <-> Co2+ [extracellular space]

21. chromate transport out via proton antiport
   chromate [cytosol] + H+ [extracellular space] <-> chromate [extracellular space] + H+ [cytosol]
   Genes: ADH66_RS18230 or ADH66_RS18235

22. M-diaminopimelic acid ABC transport
   meso-2,6-Diaminoheptanedioate [extracellular space] + ATP [cytosol] + H2O [cytosol] -> meso-2,6-Diaminoheptanedioate [cytosol] + ADP [cytosol] + H+ [cytosol] + phosphate [cytosol]

23. Deoxyribose transport via ABC system
   ATP [cytosol] + 2-deoxy-D-ribose [extracellular space] + H2O [cytosol] -> ADP [cytosol] + 2-deoxy-D-ribose [cytosol] + H+ [cytosol] + phosphate [cytosol]
   Genes: ADH66_RS13085 and unknown genes and ADH66_RS13090

24. ethanol reversible transport via proton symport
   Ethanol [extracellular space] + H+ [extracellular space] <-> Ethanol [cytosol] + H+ [cytosol]

25. iron (II) transport via ABC system
   ATP [cytosol] + Fe2+ [extracellular space] + H2O [cytosol] -> ADP [cytosol] + Fe2+ [cytosol] + H+ [cytosol] + phosphate [cytosol]
   Genes: ADH66_RS08225 or ADH66_RS04445 or ADH66_RS16150

26. iron (III) transport via ABC system, EC 3.6.3.30
   ATP [cytosol] + Fe3+ [extracellular space] + H2O [cytosol] -> ADP [cytosol] + Fe3+ [cytosol] + H+ [cytosol] + phosphate [cytosol]

27. Folate Transport via Proton Symport
   Folate [extracellular space] + H+ [extracellular space] <-> Folate [cytosol] + H+ [cytosol]

28. formate transport in via proton symport
   Formate [extracellular space] + H+ [extracellular space] <-> Formate [cytosol] + H+ [cytosol]
   Genes: ADH66_RS04310

29. D-fructose transport via PEP:Pyr PTS
   D-Fructose [extracellular space] + Phosphoenolpyruvate [cytosol] -> D-Fructose 1-phosphate [cytosol] + Pyruvate [cytosol]
   Genes: unknown genes and ADH66_RS02180 and unknown gene

30. Galactitol transport via PEP:Pyr PTS
   galactitol [extracellular space] + Phosphoenolpyruvate [cytosol] -> Galactitol 1-phosphate [cytosol] + Pyruvate [cytosol]
   Genes: unknown gene and ADH66_RS02180 and unknown genes

31. D-galactose transport via ABC system, EC 3.6.3.17
   ATP [cytosol] + D-Galactose [extracellular space] + H2O [cytosol] -> ADP [cytosol] + D-Galactose [cytosol] + H+ [cytosol] + phosphate [cytosol]

32. D-glucosamine transport via PEP:Pyr PTS
   D-Glucosamine [extracellular space] + Phosphoenolpyruvate [cytosol] -> D-Glucosamine 6-phosphate [cytosol] + Pyruvate [cytosol]
   Genes: unknown gene and ADH66_RS02180

33. D-glucose transport via ABC system, EC 3.6.3.17
   ATP [cytosol] + D-glucose [extracellular space] + H2O [cytosol] -> ADP [cytosol] + D-glucose [cytosol] + H+ [cytosol] + phosphate [cytosol]
   Genes: ((ADH66_RS16100 or ADH66_RS11925 or ADH66_RS10640 or ADH66_RS15815) and (ADH66_RS11920 or ADH66_RS16095 or ADH66_RS08815) and unknown gene) or ADH66_RS06740

34. D-glucose transport via PEP:Pyr PTS
   D-glucose [extracellular space] + Phosphoenolpyruvate [cytosol] -> D-Glucose 6-phosphate [cytosol] + Pyruvate [cytosol]
   Genes: unknown genes and ADH66_RS02180

35. Glycyl-L-asparagine transport via ABC system
   ATP [cytosol] + Glycyl-L-asparagine [extracellular space] + H2O [cytosol] -> ADP [cytosol] + Glycyl-L-asparagine [cytosol] + H+ [cytosol] + phosphate [cytosol]
   Genes: ADH66_RS02975 or ADH66_RS02965 or ADH66_RS02970 or (ADH66_RS04470 or ADH66_RS02955)

36. Glycyl-L-aspartate transport via ABC system
   ATP [cytosol] + Glycyl-L-aspartate [extracellular space] + H2O [cytosol] -> ADP [cytosol] + Glycyl-L-aspartate [cytosol] + H+ [cytosol] + phosphate [cytosol]
   Genes: ADH66_RS02975 or ADH66_RS02965 or ADH66_RS02970 or (ADH66_RS02955 or ADH66_RS04470)

37. Gly-Cys ABC transporter
   ATP [cytosol] + Gly-Cys [extracellular space] + H2O [cytosol] -> ADP [cytosol] + Gly-Cys [cytosol] + H+ [cytosol] + phosphate [cytosol]
   Genes: ADH66_RS02975 or ADH66_RS02965 or ADH66_RS02970 or (ADH66_RS04470 or ADH66_RS02955)

38. Glycyl-L-glutamine transport via ABC system
   ATP [cytosol] + Glycyl-L-glutamine [extracellular space] + H2O [cytosol] -> ADP [cytosol] + Glycyl-L-glutamine [cytosol] + H+ [cytosol] + phosphate [cytosol]
   Genes: ADH66_RS02975 or ADH66_RS02965 or ADH66_RS02970 or (ADH66_RS02955 or ADH66_RS04470)

39. Glycyl-L-glutamate transport via ABC system
   ATP [cytosol] + Glycyl-L-glutamate [extracellular space] + H2O [cytosol] -> ADP [cytosol] + Glycyl-L-glutamate [cytosol] + H+ [cytosol] + phosphate [cytosol]
   Genes: ADH66_RS02975 or ADH66_RS02965 or ADH66_RS02970 or (ADH66_RS04470 or ADH66_RS02955)

40. Transport of Glycylleucine by the Apical Pept1 Amino Acid Transporters
   Glycylleucine [extracellular space] + H+ [extracellular space] -> Glycylleucine [cytosol] + H+ [cytosol]
   Genes: ADH66_RS02975 or ADH66_RS02965 or ADH66_RS02970 or (ADH66_RS02955 or ADH66_RS04470)

41. Glycyl-L-methionine transport via ABC system
   ATP [cytosol] + Glycyl-L-methionine [extracellular space] + H2O [cytosol] -> ADP [cytosol] + Glycyl-L-methionine [cytosol] + H+ [cytosol] + phosphate [cytosol]
   Genes: ADH66_RS02975 or ADH66_RS02965 or ADH66_RS02970 or (ADH66_RS02955 or ADH66_RS04470)

42. Glycyl-L-phenylalanine transport via ABC system
   ATP [cytosol] + Glycylphenylalanine [extracellular space] + H2O [cytosol] -> ADP [cytosol] + Glycylphenylalanine [cytosol] + H+ [cytosol] + phosphate [cytosol]
   Genes: ADH66_RS02975 or ADH66_RS02965 or ADH66_RS02970 or (ADH66_RS04470 or ADH66_RS02955)

43. Glycyl-L-proline transport via ABC system
   ATP [cytosol] + Glycylproline [extracellular space] + H2O [cytosol] -> ADP [cytosol] + Glycylproline [cytosol] + H+ [cytosol] + phosphate [cytosol]
   Genes: ADH66_RS02975 or ADH66_RS02965 or ADH66_RS02970 or (ADH66_RS04470 or ADH66_RS02955)

44. Glycyl-L-tyrosine transport via ABC system
   ATP [cytosol] + Glycyl-L-tyrosine [extracellular space] + H2O [cytosol] -> ADP [cytosol] + Glycyl-L-tyrosine [cytosol] + H+ [cytosol] + phosphate [cytosol]
   Genes: ADH66_RS02975 or ADH66_RS02965 or ADH66_RS02970 or (ADH66_RS04470 or ADH66_RS02955)

45. H2O Transport via Diffusion
   H2O [extracellular space] <-> H2O [cytosol]

46. Heme transport via ABC system, EC 3.6.3.41
   ATP [cytosol] + H2O [cytosol] + Protoheme [extracellular space] -> ADP [cytosol] + H+ [cytosol] + Protoheme [cytosol] + phosphate [cytosol]

47. Mercury (Hg+2) ABC transporter
   ATP [cytosol] + H2O [cytosol] + Hg2+ [cytosol] -> ADP [cytosol] + H+ [cytosol] + Hg2+ [extracellular space] + phosphate [cytosol]
   Genes: ADH66_RS18005 or ADH66_RS14170

48. L-histidine reversible transport via proton symport
   H+ [extracellular space] + L-histidine [extracellular space] <-> H+ [cytosol] + L-histidine [cytosol]

49. Hypoxanthine Transport
   Hypoxanthine [extracellular space] <-> Hypoxanthine [cytosol]
   Genes: ADH66_RS17880

50. L-isoleucine transport via ABC system
   ATP [cytosol] + H2O [cytosol] + L-isoleucine [extracellular space] -> ADP [cytosol] + H+ [cytosol] + L-isoleucine [cytosol] + phosphate [cytosol]
   Genes: ADH66_RS03600

51. L-leucine transport via ABC system
   ATP [cytosol] + H2O [cytosol] + L-leucine [extracellular space] -> ADP [cytosol] + H+ [cytosol] + L-leucine [cytosol] + phosphate [cytosol]
   Genes: ADH66_RS03600

52. maltohexaose transport via ABC system
   ATP [cytosol] + H2O [cytosol] + Maltohexaose [extracellular space] -> ADP [cytosol] + H+ [cytosol] + Maltohexaose [cytosol] + phosphate [cytosol]
   Genes: ADH66_RS08775 or ADH66_RS14310

53. Maltotriose transport via ABC system, EC 3.6.3
   ATP [cytosol] + H2O [cytosol] + maltotriose [extracellular space] -> ADP [cytosol] + H+ [cytosol] + maltotriose [cytosol] + phosphate [cytosol]
   Genes: ADH66_RS08775 and unknown gene and ADH66_RS14310 and unknown gene

54. maltose transport via ABC system, EC 3.6.3.19
   ATP [cytosol] + H2O [cytosol] + Maltose [extracellular space] -> ADP [cytosol] + H+ [cytosol] + Maltose [cytosol] + phosphate [cytosol]
   Genes: ((ADH66_RS11925 or ADH66_RS16100 or ADH66_RS10640 or ADH66_RS15815) and (ADH66_RS11920 or ADH66_RS16095 or ADH66_RS08815) and unknown gene) or ADH66_RS06740 or (ADH66_RS08775 and unknown gene and ADH66_RS14310)

55. maltose transport via PEP:Pyr PTS
   Maltose [extracellular space] + Phosphoenolpyruvate [cytosol] -> Maltose 6-phosphate [cytosol] + Pyruvate [cytosol]
   Genes: unknown genes and ADH66_RS02180 and unknown gene

56. D-mannose transport via PEP:Pyr PTS
   D-Mannose [extracellular space] + Phosphoenolpyruvate [cytosol] -> D-Mannose 6-phosphate [cytosol] + Pyruvate [cytosol]
   Genes: unknown genes and ADH66_RS02180

57. L-methionyl-L-alanine transport via ABC system
   ATP [cytosol] + H2O [cytosol] + L-methionyl-L-alanine [extracellular space] -> ADP [cytosol] + H+ [cytosol] + L-methionyl-L-alanine [cytosol] + phosphate [cytosol]
   Genes: ADH66_RS02975 or ADH66_RS02965 or ADH66_RS02970 or (ADH66_RS04470 or ADH66_RS02955)

58. magnesium transport via ABC system, EC 3.6.3.2
   ATP [cytosol] + H2O [cytosol] + magnesium [extracellular space] -> ADP [cytosol] + H+ [cytosol] + magnesium [cytosol] + phosphate [cytosol]

59. Menaquinone secretion (menaquinone 7)
   Menaquinone 7 [extracellular space] -> Menaquinone 7 [cytosol]

60. mannitol transport via PEP:Pyr PTS
   D-Mannitol [extracellular space] + Phosphoenolpyruvate [cytosol] -> D-Mannitol 1-phosphate [cytosol] + Pyruvate [cytosol]
   Genes: unknown gene and ADH66_RS02180 and unknown genes

61. manganese transport in via proton symport
   H+ [extracellular space] + Mn2+ [extracellular space] -> H+ [cytosol] + Mn2+ [cytosol]

62. Nicotinic acid transport by proton symport reversible
   H+ [cytosol] + Nicotinate [cytosol] <-> H+ [extracellular space] + Nicotinate [extracellular space]

63. Sodium Proton Antiporter (H:Na Is 1:1)
   H+ [extracellular space] + Sodium [cytosol] <-> H+ [cytosol] + Sodium [extracellular space]
   Genes: (ADH66_RS18330 or ADH66_RS08330) or (ADH66_RS05000 and (ADH66_RS08330 or ADH66_RS18330))

64. Transport of Ammonium ion, EC 3.2.1.18
   Ammonium [extracellular space] <-> Ammonium [cytosol]

65. O2 transport in via diffusion
   O2 [extracellular space] -> O2 [cytosol]

66. Lead (Pb+2) ABC transporter
   ATP [cytosol] + H2O [cytosol] + Lead [cytosol] -> ADP [cytosol] + H+ [cytosol] + Lead [extracellular space] + phosphate [cytosol]
   Genes: ADH66_RS14170 or ADH66_RS18005

67. phosphate transport via ABC system, EC 3.6.3.27
   ATP [cytosol] + H2O [cytosol] + phosphate [extracellular space] -> ADP [cytosol] + H+ [cytosol] + 2 phosphate [cytosol]
   Genes: ADH66_RS12435 and ADH66_RS12430 and ADH66_RS12425 and ADH66_RS12440

68. PIt7ir
   3 Sodium [extracellular space] + phosphate [extracellular space] -> 3 Sodium [cytosol] + phosphate [cytosol]
   Genes: ADH66_RS15645

69. Pantothenate transport via ECF transporter
   ATP [cytosol] + H2O [cytosol] + (R)-Pantothenate [extracellular space] -> ADP [cytosol] + H+ [cytosol] + phosphate [cytosol] + (R)-Pantothenate [cytosol]

70. proline transporter
   Sodium [extracellular space] + L-proline [extracellular space] <-> Sodium [cytosol] + L-proline [cytosol]
   Genes: ADH66_RS01605

71. Putrescine-ABC transport, EC 3.6.3.31
   ATP [cytosol] + H2O [cytosol] + Putrescine [extracellular space] -> ADP [cytosol] + H+ [cytosol] + phosphate [cytosol] + Putrescine [cytosol]
   Genes: ADH66_RS14225 and ADH66_RS14220 and unknown gene and ADH66_RS14210 and unknown gene and ADH66_RS14215 and unknown gene

72. riboflavin transport in via proton symport reversible
   H+ [extracellular space] + Riboflavin [extracellular space] <-> H+ [cytosol] + Riboflavin [cytosol]
   Genes: ADH66_RS13265

73. salicin transport via PEP:Pyr PTS
   Phosphoenolpyruvate [cytosol] + Salicin [extracellular space] -> Pyruvate [cytosol] + Salicin 6-phosphate [cytosol]
   Genes: ADH66_RS02180 and unknown genes

74. D sorbitol transport via PEPPyr PTS
   Phosphoenolpyruvate [cytosol] + D-glucitol [extracellular space] -> Pyruvate [cytosol] + D-Sorbitol 6-phosphate [cytosol]
   Genes: unknown genes and ADH66_RS02180 and unknown genes

75. Siroheme transport via ABC system
   ATP [cytosol] + H2O [cytosol] + Siroheme [extracellular space] -> ADP [cytosol] + H+ [cytosol] + phosphate [cytosol] + Siroheme [cytosol]

76. sulfate transport in via proton symport
   H+ [extracellular space] + sulfate [extracellular space] <-> H+ [cytosol] + sulfate [cytosol]

77. spermidine transport via ABC system, EC 3.6.3.31
   ATP [cytosol] + H2O [cytosol] + Spermidine [extracellular space] -> ADP [cytosol] + H+ [cytosol] + phosphate [cytosol] + Spermidine [cytosol]
   Genes: ADH66_RS14210 and unknown gene and ADH66_RS14215 and unknown genes and ADH66_RS14220 and ADH66_RS14225

78. stachyose transport via ABC system (import)
   ATP [cytosol] + H2O [cytosol] + Stachyose [extracellular space] -> ADP [cytosol] + H+ [cytosol] + phosphate [cytosol] + Stachyose [cytosol]

79. Succinate transport via diffusion
   Succinate [cytosol] <-> Succinate [extracellular space]

80. sucrose transport via PEP:Pyr PTS, EC 2.7.1.69
   Phosphoenolpyruvate [cytosol] + Sucrose [extracellular space] -> Pyruvate [cytosol] + Sucrose 6-phosphate [cytosol]
   Genes: unknown genes and ADH66_RS02180

81. Thymidine Transport in via Proton Symport Reversible
   H+ [extracellular space] + Thymidine [extracellular space] <-> H+ [cytosol] + Thymidine [cytosol]

82. Thiamine Transport in via Proton Antiport
   H+ [cytosol] + Thiamin [extracellular space] <-> H+ [extracellular space] + Thiamin [cytosol]

83. trehalose transport via PEP:Pyr PTS, EC 2.7.1.69
   Phosphoenolpyruvate [cytosol] + Trehalose [extracellular space] -> Pyruvate [cytosol] + alpha,alpha-Trehalose 6-phosphate [cytosol]
   Genes: unknown genes and ADH66_RS02180

84. L-tryptophan reversible transport via proton symport
   H+ [extracellular space] + L-tryptophan [extracellular space] <-> H+ [cytosol] + L-tryptophan [cytosol]

85. uracil transport in via proton symport reversible
   H+ [extracellular space] + uracil [extracellular space] <-> H+ [cytosol] + uracil [cytosol]
   Genes: ADH66_RS14975

86. L-valine transport via ABC system
   ATP [cytosol] + H2O [cytosol] + L-valine [extracellular space] -> ADP [cytosol] + H+ [cytosol] + phosphate [cytosol] + L-valine [cytosol]
   Genes: ADH66_RS03600

87. zinc transport via ABC system, EC 3.6.3.5
   ATP [cytosol] + H2O [cytosol] + Zinc [extracellular space] -> ADP [cytosol] + H+ [cytosol] + phosphate [cytosol] + Zinc [cytosol]
   Genes: unknown gene and ADH66_RS13665 and unknown gene

88. Y+Lat2 Utilized Transport
   L-arginine [extracellular space] + Ornithine [cytosol] <-> L-arginine [cytosol] + Ornithine [extracellular space]
   Genes: ADH66_RS13275

89. Major Facilitator(MFS) TCDB:2.A.1.14.6
   Chloride [extracellular space] <-> Chloride [cytosol]

90. Copper transport via ABC system, EC 3.6.3.4
   ATP [cytosol] + Cu2+ [extracellular space] + H2O [cytosol] -> ADP [cytosol] + Cu2+ [cytosol] + H+ [cytosol] + phosphate [cytosol]
   Genes: ADH66_RS18005 or ADH66_RS14170

91. Copper export via ATPase, EC 3.6.3, 3.6.3.4
   ATP [cytosol] + Cu2+ [cytosol] + H2O [cytosol] -> ADP [cytosol] + Cu2+ [extracellular space] + H+ [cytosol] + phosphate [cytosol]
   Genes: ADH66_RS14170 or ADH66_RS18005

92. potassium transport via uniport reversible (facilitated diffusion)
   potassium [extracellular space] <-> potassium [cytosol]

93. potassium proton antiporter irreversible
   H+ [extracellular space] + potassium [cytosol] -> H+ [cytosol] + potassium [extracellular space]
   Genes: ADH66_RS18785 or ADH66_RS04460 or (ADH66_RS04455 or ADH66_RS16245)

94. D-ribose transport out via ABC system
   ATP [cytosol] + H2O [cytosol] + D-ribose [cytosol] -> ADP [cytosol] + H+ [cytosol] + phosphate [cytosol] + D-ribose [extracellular space]
   Genes: ADH66_RS13090 and unknown genes and ADH66_RS13085

95. D-ribose transport via ABC system, EC 3.6.3.17
   ATP [cytosol] + H2O [cytosol] + D-ribose [extracellular space] -> ADP [cytosol] + H+ [cytosol] + phosphate [cytosol] + D-ribose [cytosol]
   Genes: ADH66_RS13090 and ADH66_RS13085 and unknown genes